Beta-catenin phosphorylation cascade

Organism: Xenopus tropicalis
Source: Reactome R-XTR-196299

Inferred computationally, by protein orthology, from the curated human pathway; names of forms and residue numbers follow that pathway's proteins.

Parent pathway: Degradation of beta-catenin by the destruction complex

PMID: 11955436, 12000790

Steps in order:

Reaction 1: Phosphorylation of beta-catenin at Ser45 by CK1 alpha
Inputs: ATP + CTNNB1:p-AXIN:GSK3:CK1alpha:ub-APC:PP2A:AMER1 complex
Outputs: ADP + p-S45 CTNNB1:p-Axin:GSK3:CK1alpha:ub-APC:PP2A:AMER1 complex
Compartment: cytosol
Enzyme or catalyst: CTNNB1:p-AXIN:GSK3:CK1alpha:ub-APC:PP2A:AMER1 complex, protein serine/threonine kinase activity (EC 2.7.11.-)
Where:
  CTNNB1:p-AXIN:GSK3:CK1alpha:ub-APC:PP2A:AMER1 complex = complex of p-AXIN:GSK3:CK1alpha:ub-APC:PP2A:AMER1 complex, CTNNB1
  p-AXIN:GSK3:CK1alpha:ub-APC:PP2A:AMER1 complex = complex of Ghost homologue of p-T481,S486,S493-AXIN1, AMER1, K63polyUb-APC, PP2A, GSK3B, CSNK1A1
  K63polyUb-APC: with ubiquitinylated lysine
  PP2A = complex of PP2A regulatory subunit B56, PP2A-catalytic subunit C, PP2A-subunit A
  PP2A regulatory subunit B56 = any of ppp2r5a, ppp2r5b, ppp2r5c, ppp2r5e
  PP2A-catalytic subunit C = any of PPP2CA, PPP2CB
  PP2A-subunit A = any of ppp2r1a, ppp2r1b
  p-S45 CTNNB1:p-Axin:GSK3:CK1alpha:ub-APC:PP2A:AMER1 complex = complex of phospho-ctnnb1 {O-phospho-L-serine at 45}, p-AXIN:GSK3:CK1alpha:ub-APC:PP2A:AMER1 complex
PMID: 12000790
Follows, from another pathway: Association of beta-catenin with the destruction complex (in Degradation of beta-catenin by the destruction complex)
Followed by: step 2

Reaction 2: Phosphorylation of phospho-(Ser45 ) at Thr 41 by GSK-3
Inputs: ATP + p-S45 CTNNB1:p-Axin:GSK3:CK1alpha:ub-APC:PP2A:AMER1 complex
Outputs: ADP + p-T41,S45 CTNNB1:p-AXIN:GSK3:CK1alpha:ub-APC:PP2A:AMER1 complex
Compartment: cytosol
Enzyme or catalyst: p-S45 CTNNB1:p-Axin:GSK3:CK1alpha:ub-APC:PP2A:AMER1 complex, protein serine/threonine kinase activity (active unit: GSK3B) (EC 2.7.11.-)
Negative regulators: FRAT1,2:GSK3beta
Where:
  p-T41,S45 CTNNB1:p-AXIN:GSK3:CK1alpha:ub-APC:PP2A:AMER1 complex = complex of phospho-ctnnb1 {O-phospho-L-serine at 45, O-phospho-L-threonine at 41}, p-AXIN:GSK3:CK1alpha:ub-APC:PP2A:AMER1 complex
  FRAT1,2:GSK3beta = complex of GSK3B, FRAT2
PMID: 11955436
Followed by: step 3

Reaction 3: Phosphorylation of phospho- (Ser45, Thr41) beta-catenin at Ser37 by GSK-3
Inputs: p-T41,S45 CTNNB1:p-AXIN:GSK3:CK1alpha:ub-APC:PP2A:AMER1 complex + ATP
Outputs: p-S37,T41,S45 CTNNB1:p-AXIN:GSK3:CK1alpha:ub-APC:PP2A:AMER1 complex + ADP
Compartment: cytosol
Enzyme or catalyst: p-T41,S45 CTNNB1:p-AXIN:GSK3:CK1alpha:ub-APC:PP2A:AMER1 complex, protein serine/threonine kinase activity (active unit: GSK3B) (EC 2.7.11.-)
Negative regulators: FRAT1,2:GSK3beta
Where:
  p-S37,T41,S45 CTNNB1:p-AXIN:GSK3:CK1alpha:ub-APC:PP2A:AMER1 complex = complex of phospho-ctnnb1 {O-phospho-L-serine at 45, O-phospho-L-threonine at 41, O-phospho-L-serine at 37}, p-AXIN:GSK3:CK1alpha:ub-APC:PP2A:AMER1 complex
PMID: 11955436
Followed by: step 4

Reaction 4: Phosphorylation of phospho-(Ser45,Thr41,Ser37) at Ser33 by GSK-3
Inputs: p-S37,T41,S45 CTNNB1:p-AXIN:GSK3:CK1alpha:ub-APC:PP2A:AMER1 complex + ATP
Outputs: ADP + p-S33,S37,T41,S45-beta-catenin:p-AXIN:GSK3:CK1alpha:ub-APC:PP2A:AMER1 complex
Compartment: cytosol
Enzyme or catalyst: p-S37,T41,S45 CTNNB1:p-AXIN:GSK3:CK1alpha:ub-APC:PP2A:AMER1 complex, protein serine/threonine kinase activity (active unit: GSK3B) (EC 2.7.11.-)
Negative regulators: FRAT1,2:GSK3beta
Where:
  p-S33,S37,T41,S45-beta-catenin:p-AXIN:GSK3:CK1alpha:ub-APC:PP2A:AMER1 complex = complex of phospho-ctnnb1 {O-phospho-L-serine at 45, O-phospho-L-threonine at 41, O-phospho-L-serine at 37, O-phospho-L-serine at 33}, p-AXIN:GSK3:CK1alpha:ub-APC:PP2A:AMER1 complex
PMID: 11955436
Leads on, in another pathway, to: Phosphorylation of APC component of the destruction complex (in Degradation of beta-catenin by the destruction complex)

Genes (14): amer1, apc, csnk1a1, ctnnb1, frat2, gsk3b, ppp2ca, ppp2cb, ppp2r1a, ppp2r1b, ppp2r5a, ppp2r5b, ppp2r5c, ppp2r5e